A KEGG organism pathway
Organism: Caldibacillus thermoamylovorans (Prokaryotes > Bacteria > Bacilli > Caldibacillus)
Genes are placed on KEGG's reference pathway by orthology. The organism may not use every step.

[Reaction sequence 1]
Step 1: GTP => 2,5-Diamino-6-(5-phospho-D-ribosylamino)pyrimidin-4(3H)-one. GTP + 4 H2O <=> Formate + 2,5-Diamino-6-(5-phospho-D-ribosylamino)pyrimidin-4(3H)-one + 2 Orthophosphate (R00425, EC 3.5.4.25). Catalysed by 3,4-dihydroxy 2-butanone 4-phosphate synthase / GTP cyclohydrolase II: CQJ30_13770.
Step 2: 2,5-Diamino-6-(5-phospho-D-ribosylamino)pyrimidin-4(3H)-one => 5-Amino-6-(5'-phosphoribosylamino)uracil. 2,5-Diamino-6-(5-phospho-D-ribosylamino)pyrimidin-4(3H)-one + H2O <=> 5-Amino-6-(5'-phosphoribosylamino)uracil + Ammonia (R03459, EC 3.5.4.26). Catalysed by diaminohydroxyphosphoribosylaminopyrimidine deaminase / 5-amino-6-(5-phosphoribosylamino)uracil reductase: ribD (CQJ30_13780).
Step 3: 5-Amino-6-(5'-phosphoribosylamino)uracil => 5-Amino-6-(5'-phospho-D-ribitylamino)uracil. 5-Amino-6-(5'-phospho-D-ribitylamino)uracil + NADP+ <=> 5-Amino-6-(5'-phosphoribosylamino)uracil + NADPH + H+ (R03458, EC 1.1.1.193). Catalysed by diaminohydroxyphosphoribosylaminopyrimidine deaminase / 5-amino-6-(5-phosphoribosylamino)uracil reductase: ribD.
Step 4: 5-Amino-6-(5'-phospho-D-ribitylamino)uracil => 5-Amino-6-(1-D-ribitylamino)uracil. 5-Amino-6-(5'-phospho-D-ribitylamino)uracil + H2O <=> 5-Amino-6-(1-D-ribitylamino)uracil + Orthophosphate (R07280, EC 3.1.3.104). Catalysed by 5-amino-6-(5-phospho-D-ribitylamino)uracil phosphatase: CQJ30_07105, CQJ30_06565.
Step 5: New starting compound: D-Ribulose 5-phosphate => L-3,4-Dihydroxybutan-2-one 4-phosphate. D-Ribulose 5-phosphate <=> L-3,4-Dihydroxybutan-2-one 4-phosphate + Formate (R07281, EC 4.1.99.12). Catalysed by 3,4-dihydroxy 2-butanone 4-phosphate synthase / GTP cyclohydrolase II: CQJ30_13770.
Step 6: 5-Amino-6-(1-D-ribitylamino)uracil + L-3,4-Dihydroxybutan-2-one 4-phosphate => 6,7-Dimethyl-8-(D-ribityl)lumazine. 5-Amino-6-(1-D-ribitylamino)uracil + L-3,4-Dihydroxybutan-2-one 4-phosphate <=> 6,7-Dimethyl-8-(D-ribityl)lumazine + 2 H2O + Orthophosphate (R04457, EC 2.5.1.78). Catalysed by 6,7-dimethyl-8-ribityllumazine synthase: CQJ30_13765.
Step 7: 6,7-Dimethyl-8-(D-ribityl)lumazine => Riboflavin. 2 6,7-Dimethyl-8-(D-ribityl)lumazine <=> Riboflavin + 5-Amino-6-(1-D-ribitylamino)uracil (R00066, EC 2.5.1.9). Catalysed by riboflavin synthase: CQJ30_13775.
Step 8: Riboflavin => FMN. ATP + Riboflavin <=> ADP + FMN (R00549, EC 2.7.1.26). Catalysed by riboflavin kinase / FMN adenylyltransferase: CQJ30_08485.
Step 9: FMN => FAD. ATP + FMN <=> Diphosphate + FAD (R00161, EC 2.7.7.2). Catalysed by riboflavin kinase / FMN adenylyltransferase: CQJ30_08485.

[Further reactions]
- FMN => Reduced FMN. Reduced FMN + NADP+ <=> FMN + NADPH + H+ (R05706, EC 1.5.1.38). Catalysed by FMN reductase: CQJ30_03745, CQJ30_04245; FMN reductase (NADPH): CQJ30_14905.
- Dimethylallyl diphosphate => Dimethylallyl phosphate. Dimethylallyl diphosphate + H2O <=> Dimethylallyl phosphate + Orthophosphate (R12896, EC 3.6.1.-). Catalysed by ADP-ribose diphosphatase: CQJ30_11730.
- Prenol => Dimethylallyl phosphate. Prenol + ATP <=> Dimethylallyl phosphate + ADP (R12897, EC 2.7.1.-). Catalysed by hydroxyethylthiazole kinase: CQJ30_02190.

This pathway is Riboflavin metabolism - Caldibacillus thermoamylovorans.
KEGG pathway bthv00740
Class: Metabolism > Metabolism of cofactors and vitamins

[Modules complete in this genome]
- Riboflavin biosynthesis, plants and bacteria, GTP => riboflavin/FMN/FAD (M00125)
